Pentose and glucuronate interconversions - Gimesia panareensis
KEGG pathway gpn00040
Organism: Gimesia panareensis (Prokaryotes > Bacteria > Planctomycetota > Gimesia)
Genes are placed on KEGG's reference pathway by orthology. The organism may not use every step.
Class: Metabolism > Carbohydrate metabolism

## Reactions
- UDP-glucose <=> UDP-glucuronate. UDP-glucose + H2O + 2 NAD+ <=> UDP-glucuronate + 2 NADH + 2 H+ (R00286, EC 1.1.1.22). Catalysed by UDPglucose 6-dehydrogenase: tuaD (Pan110_24230).
- Xylitol <=> D-Xylulose. Xylitol + NAD+ <=> D-Xylulose + NADH + H+ (R01896, EC 1.1.1.14). Catalysed by L-iditol 2-dehydrogenase: Pan110_58490.
- D-Xylulose <=> D-Xylulose 5-phosphate. ATP + D-Xylulose <=> ADP + D-Xylulose 5-phosphate (R01639, EC 2.7.1.17). Catalysed by xylulokinase: xylB (Pan110_50130).
- D-Galacturonate => L-Galactonate. L-Galactonate + NADP+ <=> D-Galacturonate + NADPH + H+ (R07676, EC 1.1.1.-). Catalysed by D-galacturonate reductase: ydgJ_1 (Pan110_10530).
- D-Galacturonate => L-Galactonate. L-Galactonate + NAD+ <=> D-Galacturonate + NADH + H+ (R10565, EC 1.1.1.-). Catalysed by D-galacturonate reductase: ydgJ_1.
- D-Glucuronate <=> D-Fructuronate (R01482, EC 5.3.1.12). Catalysed by glucuronate isomerase: uxaC (Pan110_11680).
- D-Mannonate <=> 2-Dehydro-3-deoxy-D-gluconate. D-Mannonate <=> 2-Dehydro-3-deoxy-D-gluconate + H2O (R05606, EC 4.2.1.8). Catalysed by mannonate dehydratase: uxuA (Pan110_49240).
- D-Galacturonate <=> D-Tagaturonate (R01983, EC 5.3.1.12). Catalysed by glucuronate isomerase: uxaC.
- L-Xylulose <=> L-Xylulose 1-phosphate. ATP + L-Xylulose <=> ADP + L-Xylulose 1-phosphate (R01902, EC 2.7.1.5). Catalysed by rhamnulokinase: rhaB (Pan110_33000).
- D-Xylose => D-Xylonolactone. D-Xylose + NAD+ <=> D-Xylonolactone + NADH + H+ (R01429, EC 1.1.1.121, 1.1.1.175). Catalysed by D-xylose 1-dehydrogenase (NADP+, D-xylono-1,5-lactone-forming): gfo_7 (Pan110_35270).
- 2-Dehydro-3-deoxy-D-xylonate => 2,5-Dioxopentanoate. 2-Dehydro-3-deoxy-D-xylonate <=> 2,5-Dioxopentanoate + H2O (R09186, EC 4.2.1.141). Catalysed by 2-dehydro-3-deoxy-D-arabinonate dehydratase: Pan110_08240.
- 2,5-Dioxopentanoate => 2-Oxoglutarate. 2,5-Dioxopentanoate + NADP+ + H2O <=> 2-Oxoglutarate + NADPH + H+ (R00264, EC 1.2.1.26). Catalysed by 2,5-dioxopentanoate dehydrogenase: aldH (Pan110_32220).
- D-Xylose => D-Xylonolactone. D-Xylose + NADP+ <=> D-Xylonolactone + NADPH + H+ (R01430, EC 1.1.1.179). Catalysed by D-xylose 1-dehydrogenase (NADP+, D-xylono-1,5-lactone-forming): gfo_7.
- D-Xylose <=> D-Xylulose (R01432, EC 5.3.1.5). Catalysed by xylose isomerase: xylA (Pan110_42670).
- 4-Deoxy-L-threo-hex-4-enopyranuronate <=> 5-Dehydro-4-deoxy-D-glucuronate (R13196, EC 4.2.99.25). Catalysed by unsaturated pyranuronate lyase: Pan110_17300.
- D-Ribulose 5-phosphate <=> D-Xylulose 5-phosphate (R01529, EC 5.1.3.1). Catalysed by ribulose-phosphate 3-epimerase: rpe (Pan110_24610).
- D-Ribulose 1-phosphate <=> Glycerone phosphate + Glycolaldehyde (R12696, EC 4.1.2.17). Catalysed by L-fuculose-phosphate aldolase: mtnB (Pan110_52520).
- L-Ribulose 5-phosphate <=> L-Xylulose 5-phosphate (R03244, EC 5.1.3.22). Catalysed by L-ribulose-5-phosphate 3-epimerase: asbF (Pan110_05800), Pan110_26660, Pan110_36190, Pan110_43640, ulaE (Pan110_55400).
